3-phenylpropanoate degradation in Pararobbsia silviterrae

Class: Aromatic compound metabolism. Proteins placed by automatic annotation (unreviewed entries).

Member: 3-(3-hydroxy-phenyl)propanoic acid hydroxylase (EC 1.14.13.127). Genes: mhpA (D7S86_20680, A0A494XJ07)
  3-(3-hydroxyphenyl)propanoate + NADH + O2 + H(+) = 3-(2,3-dihydroxyphenyl)propanoate + NAD(+) + H2O [RHEA:24785]
  (2E)-3-(3-hydroxyphenyl)prop-2-enoate + NADH + O2 + H(+) = (2E)-3-(2,3-dihydroxyphenyl)prop-2-enoate + NAD(+) + H2O [RHEA:27846]
Member: 3-carboxyethylcatechol 2,3-dioxygenase (EC 1.13.11.16). Genes: mhpB (D7S86_20675, A0A494XGB8)
  (2E)-3-(2,3-dihydroxyphenyl)prop-2-enoate + O2 = (2Z,4E,7E)-2-hydroxy-6-oxonona-2,4,7-trienedioate + H(+) [RHEA:25054]
  3-(2,3-dihydroxyphenyl)propanoate + O2 = (2Z,4E)-2-hydroxy-6-oxonona-2,4-dienedioate + H(+) [RHEA:23840]
Member: 2-hydroxy-6-oxonona-2,4-dienedioate hydrolase (EC 3.7.1.14). Genes: mhpC (D7S86_20655, A0A494XM03)
  (2Z,4E,7E)-2-hydroxy-6-oxonona-2,4,7-trienedioate + H2O = (2Z)-2-hydroxypenta-2,4-dienoate + fumarate + H(+) [RHEA:34191]
  (2Z,4E)-2-hydroxy-6-oxonona-2,4-dienedioate + H2O = (2Z)-2-hydroxypenta-2,4-dienoate + succinate + H(+) [RHEA:34187]
